MapMan bin: Cell wall organisation > hemicellulose > mixed-linked glucan
Species: Hordeum vulgare
Database: MapMan bin assignment (PLAZA 5.0)
Identifier: 21.2.4
Parent bin: Cell wall organisation > hemicellulose
Child terms with annotated genes: Cell wall organisation > hemicellulose > mixed-linked glucan > D-glucan synthase (CSLF) (8); Cell wall organisation > hemicellulose > mixed-linked glucan > D-glucan synthase (CSLH) (1)

Cell wall organisation > hemicellulose > mixed-linked glucan > D-glucan synthase (CSLF) (8):
- Horvu_MOREX_1H01G150400
- Horvu_MOREX_2H01G283500
- Horvu_MOREX_2H01G283600
- Horvu_MOREX_2H01G283900
- Horvu_MOREX_2H01G284200
- Horvu_MOREX_2H01G284300
- Horvu_MOREX_7H01G396200
- Horvu_MOREX_7H01G734300

Cell wall organisation > hemicellulose > mixed-linked glucan > D-glucan synthase (CSLH) (1):
Horvu_MOREX_2H01G449300
